Organism: Lederbergia lenta. Proteins placed by automatic annotation (unreviewed entries).

Member: phosphatidylglycerol--prolipoprotein diacylglyceryl transferase (EC 2.5.1.145). Genes: lgt (NCTC4824_03427, A0A2X4WF92)
  L-cysteinyl-[prolipoprotein] + a 1,2-diacyl-sn-glycero-3-phospho-(1'-sn-glycerol) = an S-1,2-diacyl-sn-glyceryl-L-cysteinyl-[prolipoprotein] + sn-glycerol 1-phosphate + H(+) [RHEA:56712]

Pathway: lipoprotein biosynthesis (diacylglyceryl transfer) (protein modification) in Lederbergia lenta.
